One subsystem of EMBL GEMs Legionella brunensis ATCC 43878, a genome-scale metabolic model of Legionella brunensis ATCC 43878: 29 reactions and 22 genes.
The model file names no subsystems; reactions are grouped by the subsystem or pathway that their identifiers have in BiGG, VMH, KEGG or MetaCyc, so a group may be only a fragment of its pathway.

1. Arsenate reductase, EC 1.20.4.1
   Arsenate + 2 Reduced glutathione → Arsenite + Oxidized glutathione + H2O  (cytosol)
   Genes: WP_058440193.1

2. Calcium / sodium antiporter (1:1)
   Calcium [cytosol] + Sodium [periplasm] ⇌ Sodium [cytosol] + Calcium [periplasm]
   Genes: WP_058442350.1

3. Cadmium (+2) transport in via permease (no H+)
   Cadmium [periplasm] → Cadmium [cytosol]

4. Chloride transport out via proton antiport (2:1) (periplasm)
   H+ [cytosol] + 2 Chloride [periplasm] → 2 Chloride [cytosol] + H+ [periplasm]
   Genes: WP_058440549.1 or WP_058442983.1

5. Cobalt transport in via permease (no H+)
   Co2+ [periplasm] → Co2+ [cytosol]
   Genes: WP_058442726.1

6. Cuprous Oxidase (Cu+1), EC 1.16.3
   4 Cu+ + 4 H+ + O2 → 4 Cu2+ + 2 H2O  (periplasm)
   Genes: WP_058440594.1 or WP_058441823.1

7. Copper transport in via permease (no H+)
   Cu2+ [periplasm] → Cu2+ [cytosol]

8. Glycosyl transferase
   Enterochelin + UDPglucose → H+ + UDP + Enterobactin monoglycosylated  (cytosol)

9. Glycosyl transferase
   UDPglucose + Enterobactin monoglycosylated → H+ + UDP + Salmochelin-S4  (cytosol)

10. Iron (II) transport via ABC system (periplasm)
   ATP [cytosol] + H2O [cytosol] + Fe2+ [periplasm] → ADP [cytosol] + Fe2+ [cytosol] + H+ [cytosol] + Phosphate [cytosol]
   Genes: WP_058442901.1

11. Ferroxidase, EC 1.16.3.1
   4 Fe2+ + 4 H+ + O2 → 4 Fe3+ + 2 H2O  (periplasm)
   Genes: WP_058440594.1 or WP_058441823.1

12. Magnesium (+2) transport in via diffusion
   Magnesium [periplasm] → Magnesium [cytosol]
   Genes: WP_058442726.1

13. Magnesium (Mg+2) ABC transporter (ubtake, periplasm), EC 3.6.3.2
   ATP [cytosol] + H2O [cytosol] + Magnesium [periplasm] → ADP [cytosol] + H+ [cytosol] + Magnesium [cytosol] + Phosphate [cytosol]
   Genes: WP_058441818.1

14. Sodium proton antiporter (H:NA is 2) (periplasm)
   Sodium [cytosol] + 2 H+ [periplasm] → 2 H+ [cytosol] + Sodium [periplasm]
   Genes: WP_058441058.1

15. Sodium transport out via proton antiport (cytoplasm to periplasm)
   Sodium [cytosol] + H+ [periplasm] → H+ [cytosol] + Sodium [periplasm]
   Genes: WP_058440970.1 or WP_058441905.1

16. Ammonia reversible transport (periplasm)
   Ammonium [periplasm] ⇌ Ammonium [cytosol]
   Genes: none (spontaneous)

17. Nickel (+2) transport in via permease (no H+)
   Nickel [periplasm] → Nickel [cytosol]
   Genes: WP_058442726.1

18. Nitrate transport in via nitrite antiport (periplasm)
   Nitrite [cytosol] + Nitrate [periplasm] → Nitrate [cytosol] + Nitrite [periplasm]

19. NO transport (diffusion)
   Nitric oxide [periplasm] ⇌ Nitric oxide [cytosol]
   Genes: none (spontaneous)

20. O2 transport via diffusion (periplasm)
   O2 [periplasm] ⇌ O2 [cytosol]
   Genes: none (spontaneous)

21. Phosphate reversible transport via symport (periplasm)
   H+ [periplasm] + Phosphate [periplasm] ⇌ H+ [cytosol] + Phosphate [cytosol]
   Genes: WP_058441378.1

22. Salmochelin S4 Fe III transport via ABC system periplasm
   ATP [cytosol] + H2O [cytosol] + Salmochelin-S4-Fe-III [periplasm] → ADP [cytosol] + H+ [cytosol] + Phosphate [cytosol] + Salmochelin-S4-Fe-III [cytosol]

23. Salmochelin S4 Fe III reduction Fe III unloading
   Reduced FMN + 2 Salmochelin-S4-Fe-III → 2 Fe2+ + FMN + 2 H+ + 2 Salmochelin-S4  (cytosol)

24. Salmochelin S4 transport secretion periplasm
   H+ [periplasm] + Salmochelin-S4 [periplasm] → H+ [cytosol] + Salmochelin-S4 [extracellular space]

25. Sulfate transport in via proton symport (periplasm to cytoplasm)
   H+ [periplasm] + Sulfate [periplasm] → H+ [cytosol] + Sulfate [cytosol]

26. Zinc transport in via permease (no H+)
   Zinc [periplasm] → Zinc [cytosol]

27. Potassium ABC transporter (periplasm), EC 3.6.3.12
   ATP [cytosol] + H2O [cytosol] + Potassium [periplasm] → ADP [cytosol] + H+ [cytosol] + Potassium [cytosol] + Phosphate [cytosol]
   Genes: WP_058440937.1 and WP_058440938.1 and WP_058440939.1

28. Potassium transport out via proton antiport (periplasm)
   Potassium [cytosol] + H+ [periplasm] → H+ [cytosol] + Potassium [periplasm]
   Genes: WP_058440970.1 or WP_058442030.1 or WP_058442607.1 or WP_058442916.1

29. Potassium transport in via proton symport (periplasm)
   H+ [periplasm] + Potassium [periplasm] → H+ [cytosol] + Potassium [cytosol]
   Genes: WP_058440181.1 or WP_058442753.1 or (WP_058442753.1 and WP_058442754.1)

Genes: WP_058440193.1, WP_058442350.1, WP_058440549.1, WP_058442983.1, WP_058442726.1, WP_058440594.1, WP_058441823.1, WP_058442901.1, WP_058440937.1, WP_058440938.1, WP_058440939.1, WP_058440181.1, WP_058442753.1, WP_058442754.1, WP_058440970.1, WP_058442030.1, WP_058442607.1, WP_058442916.1, WP_058441818.1, WP_058441058.1, WP_058441905.1, WP_058441378.1

Subsystem: Inorganic Ion Transport and Metabolism